Pathway: Thiamine metabolism - Clostridium chauvoei
KEGG pathway cchv00730
Organism: Clostridium chauvoei (Prokaryotes > Bacteria > Clostridia > Clostridium)
The steps and any description are KEGG's general ones. This genome's genes are matched to them by orthology.
Class: Metabolism > Metabolism of cofactors and vitamins

## Thiamine salvage pathway, HMP/HET => TMP (module M00899, complete in this genome)
1) 5-(2-Hydroxyethyl)-4-methylthiazole => 4-Methyl-5-(2-phosphooxyethyl)thiazole. ATP + 5-(2-Hydroxyethyl)-4-methylthiazole <=> ADP + 4-Methyl-5-(2-phosphooxyethyl)thiazole (R04448, EC 2.7.1.50). Catalysed by hydroxyethylthiazole kinase: BTM20_09945, BTM20_11520.
2) New starting compound: 4-Amino-5-hydroxymethyl-2-methylpyrimidine => 4-Amino-2-methyl-5-(phosphooxymethyl)pyrimidine. ATP + 4-Amino-5-hydroxymethyl-2-methylpyrimidine <=> ADP + 4-Amino-2-methyl-5-(phosphooxymethyl)pyrimidine (R03471, EC 2.7.1.49). Catalysed by hydroxymethylpyrimidine/phosphomethylpyrimidine kinase: BTM20_09950.
3) 4-Amino-2-methyl-5-(phosphooxymethyl)pyrimidine => 4-Amino-5-hydroxymethyl-2-methylpyrimidine diphosphate. ATP + 4-Amino-2-methyl-5-(phosphooxymethyl)pyrimidine <=> ADP + 4-Amino-5-hydroxymethyl-2-methylpyrimidine diphosphate (R04509, EC 2.7.4.7). Catalysed by hydroxymethylpyrimidine/phosphomethylpyrimidine kinase: BTM20_09950.
4) 4-Amino-5-hydroxymethyl-2-methylpyrimidine diphosphate + 4-Methyl-5-(2-phosphooxyethyl)thiazole => Thiamin monophosphate. 4-Amino-5-hydroxymethyl-2-methylpyrimidine diphosphate + 4-Methyl-5-(2-phosphooxyethyl)thiazole <=> Diphosphate + Thiamin monophosphate (R03223, EC 2.5.1.3). Catalysed by thiamine-phosphate pyrophosphorylase: BTM20_09935.

## Further reactions
* Adenylyl-[sulfur-carrier protein] => Thiocarboxy-[sulfur-carrier protein]. [Enzyme]-S-sulfanylcysteine + Adenylyl-[sulfur-carrier protein] + Reduced acceptor <=> AMP + Thiocarboxy-[sulfur-carrier protein] + [Enzyme]-cysteine + Acceptor (R07461, EC 2.8.1.4). Catalysed by tRNA uracil 4-sulfurtransferase: BTM20_05190.
* L-Tyrosine => Iminoglycine. L-Tyrosine + S-Adenosyl-L-methionine + Reduced acceptor <=> Iminoglycine + 4-Cresol + 5'-Deoxyadenosine + L-Methionine + Acceptor (R10246, EC 4.1.99.19). Catalysed by 2-iminoacetate synthase: BTM20_04430.
* 4-Amino-5-hydroxymethyl-2-methylpyrimidine diphosphate + 2-(2-Carboxy-4-methylthiazol-5-yl)ethyl phosphate => Thiamin monophosphate. 4-Amino-5-hydroxymethyl-2-methylpyrimidine diphosphate + 2-(2-Carboxy-4-methylthiazol-5-yl)ethyl phosphate <=> Thiamin monophosphate + Diphosphate + CO2 (R10712, EC 2.5.1.3). Catalysed by thiamine-phosphate pyrophosphorylase: BTM20_09935.
* Thiamin monophosphate => Thiamine. Thiamin monophosphate + H2O <=> Thiamine + Orthophosphate (R02135, EC 3.1.3.100). Catalysed by ribosome biogenesis GTPase / thiamine phosphate phosphatase: BTM20_06600.
* Thiamine => Thiamin diphosphate. ATP + Thiamine <=> AMP + Thiamin diphosphate (R00619, EC 2.7.6.2). Catalysed by thiamine pyrophosphokinase: BTM20_06610.
* Thiamin diphosphate => Thiamin monophosphate. Thiamin diphosphate + H2O <=> Thiamin monophosphate + Orthophosphate (R00615, EC 3.6.1.-). Catalysed by ribosome biogenesis GTPase / thiamine phosphate phosphatase: BTM20_06600.
* Thiamin diphosphate => Thiamin triphosphate. Thiamin diphosphate + ADP <=> Thiamin triphosphate + AMP (R11319, EC 2.7.4.3). Catalysed by adenylate kinase: BTM20_01265.
* Thiamine => 4-Amino-5-hydroxymethyl-2-methylpyrimidine + 5-(2-Hydroxyethyl)-4-methylthiazole. Thiamine + H2O <=> 4-Amino-5-hydroxymethyl-2-methylpyrimidine + 5-(2-Hydroxyethyl)-4-methylthiazole + H+ (R02133, EC 3.5.99.2). Catalysed by thiaminase (transcriptional activator TenA): BTM20_09940.
* 4-Amino-5-aminomethyl-2-methylpyrimidine => 4-Amino-5-hydroxymethyl-2-methylpyrimidine. 4-Amino-5-aminomethyl-2-methylpyrimidine + H2O <=> 4-Amino-5-hydroxymethyl-2-methylpyrimidine + Ammonia (R09993, EC 3.5.99.2). Catalysed by thiaminase (transcriptional activator TenA): BTM20_09940.
* D-Glyceraldehyde 3-phosphate + Pyruvate => 1-Deoxy-D-xylulose 5-phosphate. Pyruvate + D-Glyceraldehyde 3-phosphate <=> 1-Deoxy-D-xylulose 5-phosphate + CO2 (R05636, EC 2.2.1.7). Catalysed by 1-deoxy-D-xylulose-5-phosphate synthase: BTM20_08010.
* [Enzyme]-cysteine + L-Cysteine => [Enzyme]-S-sulfanylcysteine. [Enzyme]-cysteine + L-Cysteine <=> [Enzyme]-S-sulfanylcysteine + L-Alanine (R07460, EC 2.8.1.7). Catalysed by cysteine desulfurase: BTM20_05185, BTM20_06335.

## Modules complete in this genome
* Thiamine salvage pathway, HMP/HET => TMP (M00899)
